Organism: Momordica charantia. Proteins placed by automatic annotation (unreviewed entries).

Other members. Genes: LOC111004634 (A0A6J1BQY1), LOC111023623 (A0A6J1DUM8)

Pathway: sucrose metabolism (glycan biosynthesis) in Momordica charantia.
